Peptidoglycan biosynthesis in Oceanipulchritudo coccoides

Class: Cell wall biogenesis. Proteins placed by automatic annotation (unreviewed entries).

Member: UDP-N-acetylmuramate dehydrogenase (EC 1.3.1.98). Genes: murB (G0Q06_07580, A0A6B2M2E7)
  UDP-N-acetyl-alpha-D-muramate + NADP(+) = UDP-N-acetyl-3-O-(1-carboxyvinyl)-alpha-D-glucosamine + NADPH + H(+) [RHEA:12248]
Member: UDP-N-acetylglucosamine 1-carboxyvinyltransferase (EC 2.5.1.7). Genes: murA (G0Q06_13710, A0A6B2M555)
  phosphoenolpyruvate + UDP-N-acetyl-alpha-D-glucosamine = UDP-N-acetyl-3-O-(1-carboxyvinyl)-alpha-D-glucosamine + phosphate [RHEA:18681]
Member: UDP-N-acetylmuramoyl-L-alanyl-D-glutamate--2,6-diaminopimelate ligase (EC 6.3.2.13). Genes: murE (G0Q06_02555, A0A6B2LXL1), murE (G0Q06_12605, A0A6B2M2W2)
  UDP-N-acetyl-alpha-D-muramoyl-L-alanyl-D-glutamate + meso-2,6-diaminopimelate + ATP = UDP-N-acetyl-alpha-D-muramoyl-L-alanyl-gamma-D-glutamyl-meso-2,6-diaminopimelate + ADP + phosphate + H(+) [RHEA:23676]
Member: phospho-N-acetylmuramoyl-pentapeptide-transferase (EC 2.7.8.13). Genes: mraY (G0Q06_12595, A0A6B2M4L5)
  UDP-N-acetyl-alpha-D-muramoyl-L-alanyl-gamma-D-glutamyl-meso-2,6-diaminopimeloyl-D-alanyl-D-alanine + di-trans,octa-cis-undecaprenyl phosphate = di-trans,octa-cis-undecaprenyl diphospho-N-acetyl-alpha-D-muramoyl-L-alanyl-D-glutamyl-meso-2,6-diaminopimeloyl-D-alanyl-D-alanine + UMP [RHEA:28386]
Member: undecaprenyldiphospho-muramoylpentapeptide beta-N-acetylglucosaminyltransferase (EC 2.4.1.227). Genes: murG (G0Q06_12575, A0A6B2M4T4)
  di-trans,octa-cis-undecaprenyl diphospho-N-acetyl-alpha-D-muramoyl-L-alanyl-D-glutamyl-meso-2,6-diaminopimeloyl-D-alanyl-D-alanine + UDP-N-acetyl-alpha-D-glucosamine = di-trans,octa-cis-undecaprenyl diphospho-[N-acetyl-alpha-D-glucosaminyl-(1->4)]-N-acetyl-alpha-D-muramoyl-L-alanyl-D-glutamyl-meso-2,6-diaminopimeloyl-D-alanyl-D-alanine + UDP + H(+) [RHEA:31227]
Other members. Genes: G0Q06_00690 (A0A6B2LWY5), murJ (G0Q06_13625, A0A6B2M5R6)
